A KEGG organism pathway
Organism: Brevibacillus laterosporus (Prokaryotes > Bacteria > Bacilli > Brevibacillus)
Genes are placed on KEGG's reference pathway by orthology. The organism may not use every step.

Reactions
- L-Methionine => S-Adenosyl-L-methionine. Orthophosphate + Diphosphate + S-Adenosyl-L-methionine <=> ATP + L-Methionine + H2O (R00177, EC 2.5.1.6). Catalysed by S-adenosylmethionine synthetase: BRLA_c043890.
- 3-Dehydroshikimate => 3,5-Dehydroshikimate. 3-Dehydroshikimate + NADP+ <=> 3,5-Dehydroshikimate + NADPH + H+ (R12885, EC 1.1.1.25). Catalysed by shikimate dehydrogenase: BRLA_c013530.

Name of this pathway: Biosynthesis of various plant secondary metabolites - Brevibacillus laterosporus
KEGG pathway blr00999
Class: Metabolism > Biosynthesis of other secondary metabolites
